Mannan Metabolism in Brachybacterium faecium DSM 4810
Subsystem of EMBL GEMs Brachybacterium faecium DSM 4810, a genome-scale metabolic model of Brachybacterium faecium DSM 4810. It holds 3 reactions and 1 gene.
The model file names no subsystems; reactions are grouped by the subsystem or pathway that their identifiers have in BiGG, VMH, KEGG or MetaCyc, so a group may be only a fragment of its pathway.

1. Mannase
   H2O + Mannotetraose → D-Mannose + Mannotriose (beta-1,4)  (cytosol)
   Genes: YP_003153607.1

2. Mannase
   H2O + Mannotriose (beta-1,4) → D-Mannose + Mannobiose (beta-1,4)  (cytosol)
   Genes: YP_003153607.1

3. Mannase
   H2O + Mannobiose (beta-1,4) → 2 D-Mannose  (cytosol)
   Genes: YP_003153607.1